# RNA degradation - Aminithiophilus ramosus
KEGG pathway aram03018
Organism: Aminithiophilus ramosus (Prokaryotes > Bacteria > Synergistota > Aminithiophilus)
Projected from a reference pathway through KEGG orthologs, so not all of it need apply to this organism.
Class: Genetic Information Processing > Folding, sorting and degradation

Genes:
- eno (KAR29_09340): phosphopyruvate hydratase [K01689; EC 4.2.1.11]
- eno (KAR29_13680): phosphopyruvate hydratase [K01689; EC 4.2.1.11]
- pnp (KAR29_08095): polyribonucleotide nucleotidyltransferase [K00962; EC 2.7.7.8]
- KAR29_02165: DEAD/DEAH box helicase [K05592; EC 5.6.2.7]
- recQ (KAR29_10920): DNA helicase RecQ [K03654; EC 5.6.2.4]
- rho (KAR29_09510): transcription termination factor Rho [K03628]
- rny (KAR29_04235): ribonuclease Y [K18682; EC 3.1.-.-]
- KAR29_05165: ribonuclease J [K12574; EC 3.1.-.-]
- pfkA (KAR29_09535): 6-phosphofructokinase [K00850; EC 2.7.1.11]
- KAR29_04505: Hsp70 family protein [K04043]
- dnaK (KAR29_04530): molecular chaperone DnaK [K04043]
- groL (KAR29_09400): chaperonin GroEL [K04077; EC 5.6.1.7]
- ppk1 (KAR29_05760): polyphosphate kinase 1 [K00937; EC 2.7.4.1]
